# Arginine biosynthesis - Oceanicoccus sagamiensis
KEGG pathway osg00220
Organism: Oceanicoccus sagamiensis (Prokaryotes > Bacteria > other Gammaproteobacteria > Oceanicoccus)
Genes are placed on KEGG's reference pathway by orthology. The organism may not use every step.
Class: Metabolism > Amino acid metabolism

Arginine biosynthesis, ornithine => arginine (module M00844, complete in this genome)
Step 1: Carbamoyl phosphate + L-Ornithine => L-Citrulline. Carbamoyl phosphate + L-Ornithine <=> Orthophosphate + L-Citrulline (R01398, EC 2.1.3.3). Catalysed by ornithine carbamoyltransferase: BST96_10750.
Step 2: L-Citrulline + L-Aspartate => N-(L-Arginino)succinate. ATP + L-Citrulline + L-Aspartate <=> AMP + Diphosphate + N-(L-Arginino)succinate (R01954, EC 6.3.4.5). Catalysed by argininosuccinate synthase: BST96_10810.
Step 3: N-(L-Arginino)succinate => L-Arginine + Fumarate. N-(L-Arginino)succinate <=> Fumarate + L-Arginine (R01086, EC 4.3.2.1). Catalysed by argininosuccinate lyase: BST96_08460.

Arginine biosynthesis, glutamate => acetylcitrulline => arginine (module M00845, partly present)
Step 1: L-Glutamate => N-Acetyl-L-glutamate. Acetyl-CoA + L-Glutamate <=> CoA + N-Acetyl-L-glutamate (R00259, EC 2.3.1.1). Catalysed by glutamate N-acetyltransferase / amino-acid N-acetyltransferase: BST96_11710; amino-acid N-acetyltransferase: BST96_07110.
Step 2: N-Acetyl-L-glutamate => N-Acetyl-L-glutamate 5-phosphate. ATP + N-Acetyl-L-glutamate <=> ADP + N-Acetyl-L-glutamate 5-phosphate (R02649, EC 2.7.2.8). Catalysed by acetylglutamate kinase: BST96_08590.
Step 3: N-Acetyl-L-glutamate 5-phosphate => N-Acetyl-L-glutamate 5-semialdehyde. Reaction R03443. No gene is listed for this step.
Step 4: N-Acetyl-L-glutamate 5-semialdehyde => N-Acetylornithine. N-Acetylornithine + 2-Oxoglutarate <=> N-Acetyl-L-glutamate 5-semialdehyde + L-Glutamate (R02283, EC 2.6.1.11). Catalysed by acetylornithine/N-succinyldiaminopimelate aminotransferase: BST96_10755.
Step 5: N-Acetylornithine + Carbamoyl phosphate => N-Acetyl-L-citrulline. Reaction R07245. No gene is listed for this step.
Step 6: N-Acetyl-L-citrulline => L-Citrulline. N-Acetyl-L-citrulline + H2O <=> Acetate + L-Citrulline (R09107, EC 3.5.1.16). Catalysed by acetylornithine deacetylase: BST96_07105.
Step 7: L-Citrulline + L-Aspartate => N-(L-Arginino)succinate. Reaction R01954 (BST96_10810), as in step 2 of module M00844.
Step 8: N-(L-Arginino)succinate => L-Arginine + Fumarate. Reaction R01086 (BST96_08460), as in step 3 of module M00844.

Ornithine biosynthesis, glutamate => ornithine (module M00028, partly present)
Step 1: L-Glutamate => N-Acetyl-L-glutamate. Reaction R00259 (BST96_11710, BST96_07110), as in step 1 of module M00845.
Step 2: N-Acetyl-L-glutamate => N-Acetyl-L-glutamate 5-phosphate. Reaction R02649 (BST96_08590), as in step 2 of module M00845.
Step 3: N-Acetyl-L-glutamate 5-phosphate => N-Acetyl-L-glutamate 5-semialdehyde. Reaction R03443. No gene is listed for this step.
Step 4: N-Acetyl-L-glutamate 5-semialdehyde => N-Acetylornithine. Reaction R02283 (BST96_10755), as in step 4 of module M00845.
Step 5: N-Acetylornithine => L-Ornithine. N-Acetylornithine + H2O <=> Acetate + L-Ornithine (R00669, EC 3.5.1.16). Catalysed by acetylornithine deacetylase: BST96_07105. Alternatively: N-Acetylornithine + L-Glutamate <=> L-Ornithine + N-Acetyl-L-glutamate (R02282, EC 2.3.1.35). Catalysed by glutamate N-acetyltransferase / amino-acid N-acetyltransferase: BST96_11710.

Ornithine-ammonia cycle (module M00978, partly present)
Step 1: Ammonia => L-Glutamine. ATP + L-Glutamate + Ammonia <=> ADP + Orthophosphate + L-Glutamine (R00253, EC 6.3.1.2). Catalysed by glutamine synthetase: BST96_02510, BST96_04725, BST96_05250, BST96_05265, BST96_18745.
Step 2: L-Glutamine => Carbamoyl phosphate. 2 ATP + L-Glutamine + HCO3- + H2O <=> 2 ADP + Orthophosphate + L-Glutamate + Carbamoyl phosphate (R00575, EC 6.3.5.5). Catalysed by carbamoyl-phosphate synthase large subunit: carB (BST96_03585); carbamoyl-phosphate synthase small subunit: BST96_03590.
Step 3: Carbamoyl phosphate => L-Citrulline. Reaction R01398 (BST96_10750), as in step 1 of module M00844.
Step 4: L-Citrulline => N-(L-Arginino)succinate. Reaction R01954 (BST96_10810), as in step 2 of module M00844.
Step 5: N-(L-Arginino)succinate => L-Arginine. Reaction R01086 (BST96_08460), as in step 3 of module M00844.
Step 6: L-Arginine => CO2 + Ammonia. Reaction R13308. No gene is listed for this step.

Further reactions
- L-Glutamate <=> Ammonia. L-Glutamate + NAD+ + H2O <=> 2-Oxoglutarate + Ammonia + NADH + H+ (R00243, EC 1.4.1.2). Catalysed by glutamate dehydrogenase: BST96_19930.
- L-Glutamate <=> Ammonia. L-Glutamate + NADP+ + H2O <=> 2-Oxoglutarate + Ammonia + NADPH + H+ (R00248, EC 1.4.1.4). Catalysed by glutamate dehydrogenase (NADP+): BST96_10890.
- L-Glutamine => Ammonia. L-Glutamine + H2O <=> L-Glutamate + Ammonia (R00256, EC 3.5.1.2, 6.3.5.5). Catalysed by glutaminase: BST96_14050; carbamoyl-phosphate synthase large subunit: carB; carbamoyl-phosphate synthase small subunit: BST96_03590.
- 2-Oxoglutarate => L-Glutamate. L-Alanine + 2-Oxoglutarate <=> Pyruvate + L-Glutamate (R00258, EC 2.6.1.2). Catalysed by alanine-synthesizing transaminase: BST96_18375.
- 2-Oxoglutarate => L-Glutamate. L-Aspartate + 2-Oxoglutarate <=> Oxaloacetate + L-Glutamate (R00355, EC 2.6.1.1). Catalysed by aspartate aminotransferase: BST96_07795; aspartate aminotransferase: BST96_14690.

Compounds on the reference map, across all species
CO2; Ammonia; L-Glutamate; 2-Oxoglutarate; L-Aspartate; L-Arginine; L-Glutamine; L-Ornithine; Urea; Fumarate; Carbamoyl phosphate; HCO3-; L-Citrulline; N-Acetylornithine; N-Acetyl-L-glutamate; Urea-1-carboxylate; N-Acetyl-L-glutamate 5-semialdehyde; N-(L-Arginino)succinate; N-Acetyl-L-glutamate 5-phosphate; N-Acetyl-L-citrulline; LysW-L-glutamate; LysW-L-glutamyl 5-phosphate; LysW-L-glutamate 5-semialdehyde; LysW-L-ornithine

Modules complete in this genome
- Arginine biosynthesis, ornithine => arginine (M00844)

Related pathways
- Citrate cycle (TCA cycle); Pyrimidine metabolism; Alanine, aspartate and glutamate metabolism; Arginine and proline metabolism; D-Amino acid metabolism; Nitrogen metabolism
